Acetoin degradation in Rhodococcus koreensis

Class: Ketone degradation. Proteins placed by automatic annotation (unreviewed entries).

Other members. Genes: SAMN04490239_2077 (A0A1H4N1Q8)
